7,8-dihydroneopterin triphosphate biosynthesis in Agrococcus sediminis

Class: Cofactor biosynthesis. Proteins placed by automatic annotation (unreviewed entries).

Sub-pathway: 7,8-dihydroneopterin triphosphate from GTP
Step 1 of 1: GTP cyclohydrolase I (EC 3.5.4.16). Genes: folE (FQ330_05255, A0A5M8QK85)
  GTP + H2O = 7,8-dihydroneopterin 3'-triphosphate + formate + H(+) [RHEA:17473]
